Organism: Levilactobacillus brevis ATCC 367. Proteins placed by automatic annotation (unreviewed entries).

Sub-pathway: CO(2) and NH(3) from carbamoyl phosphate
Step 1 of 1: carbamate kinase (EC 2.7.2.2). Genes: LVIS_2207 (Q03NG5), LVIS_2023 (Q03NZ2)
  hydrogencarbonate + NH4(+) + ATP = carbamoyl phosphate + ADP + H2O + H(+) [RHEA:10152]

Pathway: carbamoyl phosphate degradation (metabolic intermediate metabolism) in Levilactobacillus brevis ATCC 367.
